Organism: Homo sapiens
Evidence: text mining, prediction, high-throughput screens or automatic expansion of pathway diagrams; not curated as such by hand

Text-mined or predicted regulation:
1. HSF1 (Heat shock factor protein 1) induces transcription of [this gene product] [GEREDB; PMID 17024176]
2. Transcription factors without a cited paper, each regulates transcription of [this gene product]: CEBPA, CTCF, E2F4, EGR1, EPAS1, ETS1, FOS, GATA2, GATA3, HNF4A, MITF, PRDM14, STAT1, TAL1, TFAP2C, TP53 [PAZAR, DoRothEA confidence D]; FOXA1 [HOCOMOCO, PAZAR, DoRothEA confidence C]; PAX5, RAD21 [ENCODE-proximal]; RUNX1 [ARACNe-GTEx, PAZAR, DoRothEA confidence D]

Target: PHLDA1
Identifier: Q8WV24
Protein name: Pleckstrin homology-like domain family A member 1